A KEGG organism pathway
Organism: Gracilibacillus salinarum (Prokaryotes > Bacteria > Bacilli > Gracilibacillus)
Genes are placed on KEGG's reference pathway by orthology. The organism may not use every step.

## Genes
* rpsA (MUN87_03010): 30S ribosomal protein S1 [K02945]
* rpsB (MUN87_01470): 30S ribosomal protein S2 [K02967]
* rpsC (MUN87_14385): 30S ribosomal protein S3 [K02982]
* rpsD (MUN87_05270): 30S ribosomal protein S4 [K02986]
* rpsE (MUN87_14440): 30S ribosomal protein S5 [K02988]
* rpsF (MUN87_13590): 30S ribosomal protein S6 [K02990]
* rpsG (MUN87_14335): 30S ribosomal protein S7 [K02992]
* rpsH (MUN87_14425): 30S ribosomal protein S8 [K02994]
* rpsI (MUN87_14535): 30S ribosomal protein S9 [K02996]
* rpsJ (MUN87_14350): 30S ribosomal protein S10 [K02946]
* rpsK (MUN87_14485): 30S ribosomal protein S11 [K02948]
* rpsL (MUN87_14330): 30S ribosomal protein S12 [K02950]
* rpsM (MUN87_14480): 30S ribosomal protein S13 [K02952]
* rpsN (MUN87_14420): 30S ribosomal protein S14 [K02954]
* rpsN (MUN87_18715): 30S ribosomal protein S14 [K02954]
* rpsO (MUN87_01565): 30S ribosomal protein S15 [K02956]
* rpsP (MUN87_01165): 30S ribosomal protein S16 [K02959]
* rpsQ (MUN87_14400): 30S ribosomal protein S17 [K02961]
* rpsR (MUN87_13580): 30S ribosomal protein S18 [K02963]
* rpsS (MUN87_14375): 30S ribosomal protein S19 [K02965]
* rpsT (MUN87_03950): 30S ribosomal protein S20 [K02968]
* rpsU (MUN87_03885): 30S ribosomal protein S21 [K02970]
* rplA (MUN87_14295): 50S ribosomal protein L1 [K02863]
* rplB (MUN87_14370): 50S ribosomal protein L2 [K02886]
* rplC (MUN87_14355): 50S ribosomal protein L3 [K02906]
* rplD (MUN87_14360): 50S ribosomal protein L4 [K02926]
* rplE (MUN87_14415): 50S ribosomal protein L5 [K02931]
* rplF (MUN87_14430): 50S ribosomal protein L6 [K02933]
* rplL (MUN87_14305): 50S ribosomal protein L7/L12 [K02935]
* rplI (MUN87_13555): 50S ribosomal protein L9 [K02939]
* rplJ (MUN87_14300): 50S ribosomal protein L10 [K02864]
* rplK (MUN87_14290): 50S ribosomal protein L11 [K02867]
* rplM (MUN87_14530): 50S ribosomal protein L13 [K02871]
* rplN (MUN87_14405): 50S ribosomal protein L14 [K02874]
* rplO (MUN87_14450): 50S ribosomal protein L15 [K02876]
* rplP (MUN87_14390): 50S ribosomal protein L16 [K02878]
* rplQ (MUN87_14495): 50S ribosomal protein L17 [K02879]
* rplR (MUN87_14435): 50S ribosomal protein L18 [K02881]
* rplS (MUN87_01225): 50S ribosomal protein L19 [K02884]
* rplT (MUN87_04995): 50S ribosomal protein L20 [K02887]
* rplU (MUN87_04420): 50S ribosomal protein L21 [K02888]
* rplV (MUN87_14380): 50S ribosomal protein L22 [K02890]
* rplW (MUN87_14365): 50S ribosomal protein L23 [K02892]
* rplX (MUN87_14410): 50S ribosomal protein L24 [K02895]
* MUN87_13965: 50S ribosomal protein L25/general stress protein Ctc [K02897]
* rpmA (MUN87_04410): 50S ribosomal protein L27 [K02899]
* rpmB (MUN87_01090): 50S ribosomal protein L28 [K02902]
* rpmC (MUN87_14395): 50S ribosomal protein L29 [K02904]
* rpmD (MUN87_14445): 50S ribosomal protein L30 [K02907]
* MUN87_09520: type B 50S ribosomal protein L31 [K02909]
* rpmF (MUN87_00790): 50S ribosomal protein L32 [K02911]
* rpmG (MUN87_14275): 50S ribosomal protein L33 [K02913]
* rpmG (MUN87_03645): 50S ribosomal protein L33 [K02913]
* rpmH (MUN87_13660): 50S ribosomal protein L34 [K02914]
* rpmI (MUN87_05000): 50S ribosomal protein L35 [K02916]
* rpmJ (MUN87_14475): 50S ribosomal protein L36 [K02919]
* MUN87_14325: 50S ribosomal protein L7ae-like protein [K07590]
* MUN87_14120: 23S ribosomal RNA [K01980]

Name of this pathway: Ribosome - Gracilibacillus salinarum
KEGG pathway gsm03010
Class: Genetic Information Processing > Translation
